Ascorbate and aldarate metabolism - Plutella xylostella (diamondback moth)
KEGG pathway pxy00053
Organism: Plutella xylostella (diamondback moth) (Eukaryotes > Animals > Insects > Lepidoptera)
Projected from a reference pathway through KEGG orthologs, so not all of it need apply to this organism.
Class: Metabolism > Carbohydrate metabolism

## Ascorbate biosynthesis, animals, glucose-1P => ascorbate (module M00129, partly present)
(1) D-Glucose 1-phosphate => UDP-glucose. UTP + D-Glucose 1-phosphate <=> Diphosphate + UDP-glucose (R00289, EC 2.7.7.9). Catalysed by UTP--glucose-1-phosphate uridylyltransferase: UGP (105386392).
(2) UDP-glucose => UDP-glucuronate. UDP-glucose + H2O + 2 NAD+ <=> UDP-glucuronate + 2 NADH + 2 H+ (R00286, EC 1.1.1.22). Catalysed by UDPglucose 6-dehydrogenase: sgl (105390100).
(3) UDP-glucuronate <=> beta-D-Glucuronoside. UDP-glucuronate + ROH <=> UDP + beta-D-Glucuronoside (R01383, EC 2.4.1.17). Catalysed by glucuronosyltransferase: 105380880, 105389450, UGT47A1 (105398442), 105380069, 105383937, 105383038, 105383040, 105383409, Ugt2 (105382331), 105391951, 105392894, 105393944, 105393950, 105393144, 105389540, 105388828, UGT46A2 (105390078), 105393312, 119690826, 119691229, 119693312, 125489855.
(4) beta-D-Glucuronoside => D-Glucuronate. H2O + beta-D-Glucuronoside <=> D-Glucuronate + Alcohol (R01478, EC 3.2.1.31). Catalysed by beta-glucuronidase: 105383707.
(5) D-Glucuronate <=> L-Gulonate. L-Gulonate + NADP+ <=> D-Glucuronate + NADPH + H+ (R01481, EC 1.1.1.2). Catalysed by alcohol dehydrogenase (NADP+): LOC105398444 (105398444).
(6) L-Gulonate <=> L-Gulono-1,4-lactone. L-Gulono-1,4-lactone + H2O <=> L-Gulonate (R02933, EC 3.1.1.17). Catalysed by gluconolactonase: LOC105381548 (105381548).
(7) L-Gulono-1,4-lactone => Ascorbate. Reaction R03184 then R00647 or R10053. No gene is listed for this step.

## Further reactions
* myo-Inositol => D-Glucuronate. myo-Inositol + Oxygen <=> D-Glucuronate + H2O (R01184, EC 1.13.99.1). Catalysed by inositol oxygenase: 105396529, 105384151.
* UDP-glucuronate => D-Glucuronate. UDP-glucuronate + H2O <=> UDP + D-Glucuronate (R08615, EC 2.4.1.17). Catalysed by glucuronosyltransferase: 105380880, 105389450, UGT47A1, 105380069, 105383937, 105383038, 105383040, 105383409, Ugt2, 105391951, 105392894, 105393944, 105393950, 105393144, 105389540, 105388828, UGT46A2, 105393312, 119690826, 119691229, 119693312, 125489855.
* D-Glucuronolactone <=> D-Glucarate. D-Glucuronolactone + NAD+ + 2 H2O <=> D-Glucarate + NADH + H+ (R02957, EC 1.2.1.3). Catalysed by aldehyde dehydrogenase (NAD+): 105382838, Aldh (105390940); aldehyde dehydrogenase family 7 member A1: Aldh7A1 (105385639).
* 2,5-Dioxopentanoate <=> 2-Oxoglutarate. 2,5-Dioxopentanoate + NADP+ + H2O <=> 2-Oxoglutarate + NADPH + H+ (R00264, EC 1.2.1.3). Catalysed by aldehyde dehydrogenase (NAD+): 105382838, Aldh.
